L-tryptophan biosynthesis in Bacillus benzoevorans

Class: Amino-acid biosynthesis. Proteins placed by automatic annotation (unreviewed entries).

Sub-pathway: L-tryptophan from chorismate
Step 1 of 5: anthranilate synthase (EC 4.1.3.27). Genes: trpE (HNR53_003020, A0A7X0HVI4)
  chorismate + L-glutamine = anthranilate + pyruvate + L-glutamate + H(+) [RHEA:21732]
Step 2 of 5: anthranilate phosphoribosyltransferase (EC 2.4.2.18). Genes: trpD (HNR53_001564, A0A7X0HQJ0), trpD (HNR53_003018, A0A7X0HT55)
  N-(5-phospho-beta-D-ribosyl)anthranilate + diphosphate = 5-phospho-alpha-D-ribose 1-diphosphate + anthranilate [RHEA:11768]
Step 3 of 5: phosphoribosylanthranilate isomerase (EC 5.3.1.24). Genes: trpF (HNR53_001562, A0A7X0HQ92), trpF (HNR53_003016, A0A7X0HUW5)
  N-(5-phospho-beta-D-ribosyl)anthranilate = 1-(2-carboxyphenylamino)-1-deoxy-D-ribulose 5-phosphate [RHEA:21540]
Step 4 of 5: indole-3-glycerol-phosphate synthase (EC 4.1.1.48). Genes: HNR53_001563 (A0A7X0HQA3), trpC (HNR53_003017, A0A7X0HT65)
  1-(2-carboxyphenylamino)-1-deoxy-D-ribulose 5-phosphate + H(+) = (1S,2R)-1-C-(indol-3-yl)glycerol 3-phosphate + CO2 + H2O [RHEA:23476]
Step 5 of 5: tryptophan synthase (EC 4.2.1.20). Genes: trpA (HNR53_004433, A0A7X0HVN0), trpB (HNR53_004434, A0A7X0HY35), trpB (HNR53_001889, A0A7X0LUS7)
  (1S,2R)-1-C-(indol-3-yl)glycerol 3-phosphate + L-serine = D-glyceraldehyde 3-phosphate + L-tryptophan + H2O [RHEA:10532]
